Ethanolamine degradation in Sphingomonas sanxanigenens DSM 19645 = NX02

Class: Amine and polyamine degradation. Proteins placed by automatic annotation (unreviewed entries).

Member: ethanolamine ammonia-lyase (EC 4.3.1.7). Genes: eutB (NX02_08125, W0A5V9), eutC (NX02_08130, W0ACE3)
  ethanolamine = acetaldehyde + NH4(+) [RHEA:15313]
